Organism: Micromonospora cremea. Proteins placed by automatic annotation (unreviewed entries).

Sub-pathway: 4-amino-2-methyl-5-diphosphomethylpyrimidine from 5-amino-1-(5-phospho-D-ribosyl)imidazole
Step 2 of 3: hydroxymethylpyrimidine kinase (EC 2.7.1.49); phosphooxymethylpyrimidine kinase (EC 2.7.4.7). Genes: SAMN04489832_3992 (A0A1N5ZH60)
  4-amino-5-hydroxymethyl-2-methylpyrimidine + ATP = 4-amino-2-methyl-5-(phosphooxymethyl)pyrimidine + ADP + H(+) [RHEA:23096]
  4-amino-2-methyl-5-(phosphooxymethyl)pyrimidine + ATP = 4-amino-2-methyl-5-(diphosphooxymethyl)pyrimidine + ADP [RHEA:19893]

Sub-pathway: thiamine phosphate from 4-amino-2-methyl-5-diphosphomethylpyrimidine and 4-methyl-5-(2-phosphoethyl)-thiazole
Step 1 of 1: thiamine phosphate synthase (EC 2.5.1.3). Genes: thiE (SAMN04489832_3997, A0A1N5ZGT6)
  4-methyl-5-(2-phosphooxyethyl)-thiazole + 4-amino-2-methyl-5-(diphosphooxymethyl)pyrimidine + H(+) = thiamine phosphate + diphosphate [RHEA:22328]
  2-(2-carboxy-4-methylthiazol-5-yl)ethyl phosphate + 4-amino-2-methyl-5-(diphosphooxymethyl)pyrimidine + 2 H(+) = thiamine phosphate + CO2 + diphosphate [RHEA:47848]
  2-[(2R,5Z)-2-carboxy-4-methylthiazol-5(2H)-ylidene]ethyl phosphate + 4-amino-2-methyl-5-(diphosphooxymethyl)pyrimidine + 2 H(+) = thiamine phosphate + CO2 + diphosphate [RHEA:47844]

Sub-pathway: thiamine diphosphate from thiamine phosphate
Step 1 of 1: thiamine-phosphate kinase (EC 2.7.4.16). Genes: thiL (SAMN04489832_6179, A0A1N6AUH6)
  thiamine phosphate + ATP = thiamine diphosphate + ADP [RHEA:15913]

Not placed at a step:
Member: glycine oxidase (EC 1.4.3.19). Genes: SAMN04489832_3996 (A0A1N5ZH13)
  glycine + O2 + H2O = glyoxylate + H2O2 + NH4(+) [RHEA:11532]
Member: phosphomethylpyrimidine synthase (EC 4.1.99.17). Genes: thiC (SAMN04489832_3991, A0A1N5ZGT1)
  5-amino-1-(5-phospho-beta-D-ribosyl)imidazole + S-adenosyl-L-methionine = 4-amino-2-methyl-5-(phosphooxymethyl)pyrimidine + CO + 5'-deoxyadenosine + formate + L-methionine + 3 H(+) [RHEA:24840]
Member: thiazole synthase (EC 2.8.1.10). Genes: thiG (SAMN04489832_3994, A0A1N5ZGW3)
  [ThiS sulfur-carrier protein]-C-terminal-Gly-aminoethanethioate + 2-iminoacetate + 1-deoxy-D-xylulose 5-phosphate = [ThiS sulfur-carrier protein]-C-terminal Gly-Gly + 2-[(2R,5Z)-2-carboxy-4-methylthiazol-5(2H)-ylidene]ethyl phosphate + 2 H2O + H(+) [RHEA:26297]

Pathway: thiamine diphosphate biosynthesis (cofactor biosynthesis) in Micromonospora cremea.
